S-adenosyl-L-methionine biosynthesis in Bifidobacterium psychraerophilum

Class: Amino-acid biosynthesis. Proteins placed by automatic annotation (unreviewed entries).

Sub-pathway: S-adenosyl-L-methionine from L-methionine
Step 1 of 1: methionine adenosyltransferase (EC 2.5.1.6). Genes: metK (BPSY_1318, A0A087CGR8)
  L-methionine + ATP + H2O = S-adenosyl-L-methionine + phosphate + diphosphate [RHEA:21080]
